# Peroxisome - Syntrophus buswellii
KEGG pathway sbus04146
Organism: Syntrophus buswellii (Prokaryotes > Bacteria > Thermodesulfobacteriota > Syntrophus)
Derived from the reference map by orthology, which does not show that the pathway is active here.
Only part of this genome's gene assignments is listed here.
Class: Cellular Processes > Transport and catabolism

## Genes
- nudC (ACJ77P_01165): NAD+ diphosphatase [K03426; EC 3.6.1.22]
